Lysine biosynthesis in Owenweeksia hongkongensis DSM 17368
Subsystem of EMBL GEMs Owenweeksia hongkongensis DSM 17368, a genome-scale metabolic model of Owenweeksia hongkongensis DSM 17368. It holds 4 reactions and 3 genes.
The model file names no subsystems; reactions are grouped by the subsystem or pathway that their identifiers have in BiGG, VMH, KEGG or MetaCyc, so a group may be only a fragment of its pathway.

- 2,3-Dihydrodipicolinate + H+ + Nicotinamide adenine dinucleotide - reduced <=> Nicotinamide adenine dinucleotide + 2,3,4,5-Tetrahydrodipicolinate in the cytosol. Dihydrodipicolinate reductase (NADH) reversible (EC 1.3.1.26), encoded by WP_014200750.1.
- Acetyl-CoA + H2O + 2,3,4,5-Tetrahydrodipicolinate => Coenzyme A + N-Acetyl-L-2-amino-6-oxopimelate in the cytosol. L-2,3,4,5-tetrahydrodipicolinate N2-acetyltransferase (EC 2.3.1.89), encoded by WP_014203592.1.
- L-Glutamate + N-Acetyl-L-2-amino-6-oxopimelate <=> 2-Oxoglutarate + N6-Acetyl-LL-2,6-diaminoheptanedioate in the cytosol. E N-acetyl-L,L-diaminopimelate aminotransferase (EC 2.6.1.-), encoded by WP_014203322.1.
- H2O + N6-Acetyl-LL-2,6-diaminoheptanedioate <=> LL-2,6-Diaminoheptanedioate + Acetate in the cytosol. N-acetyl-L,L-diaminopimelate deacetylase (EC 3.5.1.47), no gene assigned.